# Phosphotransferase system (PTS) - Butyrate-producing bacterium SS3/4
KEGG pathway bprs02060
Organism: Butyrate-producing bacterium SS3/4 (Prokaryotes > Bacteria > Clostridia > unclassified Eubacteriales)
Projected from a reference pathway through KEGG orthologs, so not all of it need apply to this organism.
Class: Environmental Information Processing > Membrane transport

Interactions and regulation (reference wiring, genes placed by orthology)
- CK3_33210 [ptsI] activates CK3_23070 [ptsH] group (CK3_23070 [ptsH], CK3_24370 [ptsH], CK3_31900 [ptsH], CK3_33220 [ptsH]) by phosphorylation.
- CK3_23070 [ptsH] group activates CK3_33230 [ptsG] by phosphorylation.
- CK3_33230 [ptsG] is linked to D-Glucose 6-phosphate (relation type not given).
- D-Glucose/D-Glucoside is linked to CK3_33230 [ptsG] (relation type not given).

Genes
- CK3_33210: phosphoenolpyruvate--protein phosphotransferase [K08483; EC 2.7.3.9]
- CK3_23070: Phosphotransferase System HPr (HPr) Family [K02784]
- CK3_24370: PTS HPr component phosphorylation site. [K02784]
- CK3_31900: Phosphotransferase System HPr (HPr) Family [K02784]
- CK3_33220: Phosphotransferase System HPr (HPr) Family [K02784]
- CK3_33230: PTS system IIA component, Glc family (TC 4.A.1)/PTS system IIB component, Glc family (TC 4.A.1)/PTS system IIC component, Glc family (TC 4.A.1) [K20118; EC 2.7.1.199]
